# RNA processing > RNA surveillance > exosome complex > EXO9 core complex > component RRP40

Organism: Micromonas commoda
Source: MapMan bin assignment (PLAZA 5.0)

Genes assigned to this bin (1):
- MCO01G631

Identifier: 16.4.1.1.1
Parent bin: RNA processing > RNA surveillance > exosome complex > EXO9 core complex
